Glycosylphosphatidylinositol-anchor biosynthesis in Protopolystoma xenopodis

Class: Glycolipid biosynthesis. Proteins placed by automatic annotation (unreviewed entries).

Other members. Genes: PXEA_LOCUS9493 (A0A3S4ZNP6), PXEA_LOCUS19029 (A0A3S5A228), PXEA_LOCUS6785 (A0A3S5A2L1), PXEA_LOCUS34364 (A0A3S5AMW3), PXEA_LOCUS23737 (A0A3S5C227), PXEA_LOCUS1558 (A0A3S5CBR8), PXEA_LOCUS7694 (A0A448WKV7), PXEA_LOCUS8865 (A0A448WMD7), PXEA_LOCUS19161 (A0A448X1S7)
